# Multi-process regulation > Rop-GTPase regulatory system > ROP GTPase effector activities > GTPase effector (RIP)

Organism: Secale cereale
Source: MapMan bin assignment (PLAZA 5.0)

Genes assigned to this bin (5):
GWHGASIY004339 GWHGASIY000651 GWHGASIY016546 GWHGASIY015990 GWHGASIY000658

Identifier: 27.4.5.1
Parent bin: Multi-process regulation > Rop-GTPase regulatory system > ROP GTPase effector activities
